Ubiquinone biosynthesis in Pneumocystis wakefieldiae

Class: Cofactor biosynthesis. Proteins placed by automatic annotation (unreviewed entries).

Member: 2-methoxy-6-polyprenyl-1,4-benzoquinol methylase (EC 2.1.1.201). Genes: COQ5 (MERGE_001408, A0A899FYX8)
  a 2-methoxy-6-(all-trans-polyprenyl)benzene-1,4-diol + S-adenosyl-L-methionine = a 5-methoxy-2-methyl-3-(all-trans-polyprenyl)benzene-1,4-diol + S-adenosyl-L-homocysteine + H(+) [RHEA:28286]
Member: 3-demethylubiquinol 3-O-methyltransferase (EC 2.1.1.64); polyprenyldihydroxybenzoate methyltransferase (EC 2.1.1.114). Genes: COQ3 (MERGE_000040, A0A899G0N1)
  a 3-demethylubiquinol + S-adenosyl-L-methionine = a ubiquinol + S-adenosyl-L-homocysteine + H(+) [RHEA:44380]
  a 3-demethylubiquinone + S-adenosyl-L-methionine = a ubiquinone + S-adenosyl-L-homocysteine [RHEA:81215]
  a 3,4-dihydroxy-5-(all-trans-polyprenyl)benzoate + S-adenosyl-L-methionine = a 4-hydroxy-3-methoxy-5-(all-trans-polyprenyl)benzoate + S-adenosyl-L-homocysteine + H(+) [RHEA:44452]
Member: 4-hydroxybenzoate polyprenyltransferase (EC 2.5.1.39). Genes: MERGE_003144 (A0A899GBP7)
  an all-trans-polyprenyl diphosphate + 4-hydroxybenzoate = a 4-hydroxy-3-(all-trans-polyprenyl)benzoate + diphosphate [RHEA:44504]
Member: 4-hydroxy-3-methoxy-5-polyprenylbenzoate decarboxylase (EC 4.1.1.130). Genes: COQ4 (MERGE_001878, A0A899G7N8)
  a 4-hydroxy-3-methoxy-5-(all-trans-polyprenyl)benzoate + H(+) = a 2-methoxy-6-(all-trans-polyprenyl)phenol + CO2 [RHEA:81179]
